Organism: Ovis aries

Receptors in cell-cell communication lists:
- ADGRL1: listed by ConnectomeDB2025; inferred from the human pair; PMID 30477585

Ligand: ENSOARG00020025305